Pathway: Thiamine metabolism - Sturnus vulgaris (common starling)
KEGG pathway svg00730
Organism: Sturnus vulgaris (common starling) (Eukaryotes > Animals > Birds > Passeriformes)
Projected from a reference pathway through KEGG orthologs, so not all of it need apply to this organism.
Class: Metabolism > Metabolism of cofactors and vitamins

## Reactions
Thiamin monophosphate => Thiamine. Thiamin monophosphate + H2O <=> Thiamine + Orthophosphate (R02135, EC 3.1.3.1, 3.1.3.2). Catalysed by alkaline phosphatase: 106850362, 106850408, ALPL (106860530); low molecular weight phosphotyrosine protein phosphatase: ACP1 (106849115).
Thiamine => Thiamin diphosphate. ATP + Thiamine <=> AMP + Thiamin diphosphate (R00619, EC 2.7.6.2). Catalysed by thiamine pyrophosphokinase: TPK1 (106860009).
Thiamin diphosphate => Thiamin monophosphate. Thiamin diphosphate + H2O <=> Thiamin monophosphate + Orthophosphate (R00615, EC 3.6.1.15). Catalysed by nucleoside-triphosphatase: NTPCR (106852416).
Thiamin diphosphate => Thiamin triphosphate. Thiamin diphosphate + ADP <=> Thiamin triphosphate + AMP (R11319, EC 2.7.4.3). Catalysed by adenylate kinase: AK5 (106850663), AK1 (106851393), AK8 (106851410), AK7 (106858030), AK2 (106858799), AK4 (106862226).
[Enzyme]-cysteine + L-Cysteine => [Enzyme]-S-sulfanylcysteine. [Enzyme]-cysteine + L-Cysteine <=> [Enzyme]-S-sulfanylcysteine + L-Alanine (R07460, EC 2.8.1.7). Catalysed by cysteine desulfurase: NFS1 (106859164).
